Pathway: Vancomycin resistance - Legionella cardiaca
KEGG pathway lcad01502
Organism: Legionella cardiaca (Prokaryotes > Bacteria > other Gammaproteobacteria > Legionella)
Genes are placed on KEGG's reference pathway by orthology. The organism may not use every step.
Only part of this genome's gene assignments is listed here.
Class: Human Diseases > Drug resistance: antimicrobial

[Genes]
mraY (PXX05_00170): phospho-N-acetylmuramoyl-pentapeptide-transferase [K01000; EC 2.7.8.13]
alr (PXX05_08315): alanine racemase [K01775; EC 5.1.1.1]
PXX05_00195: D-alanine--D-alanine ligase [K01921; EC 6.3.2.4]
PXX05_00165: UDP-N-acetylmuramoyl-tripeptide--D-alanyl-D-alanine ligase [K01929; EC 6.3.2.10]
PXX05_07840: undecaprenyldiphospho-muramoylpentapeptide beta-N-acetylglucosaminyltransferase [K02563; EC 2.4.1.227]
PXX05_00375: M15 family metallopeptidase [K08641; EC 3.4.13.22]
PXX05_11465: M15 family metallopeptidase [K08641; EC 3.4.13.22]
